Organism: Rattus norvegicus (translated from human by orthology)
Evidence: text mining, prediction, high-throughput screens or automatic expansion of pathway diagrams; not curated as such by hand

Text-mined or predicted regulation:
Rps6 (Small ribosomal subunit protein eS6) acts on [this gene product] [REACH; PMID 15861136, 33692862]
A6HC66 regulates transcription of [this gene product] [HTRIdb, PAZAR, DoRothEA confidence D; PMID 19828020]
Transcription factors without a cited paper, each regulates transcription of [this gene product]: Egr1, Esr1 [PAZAR, DoRothEA confidence D]; Max [ENCODE-proximal]

Target: A6HQR6
Identifier: A6HQR6